Phenylalanine, tyrosine and tryptophan biosynthesis in unclassified Lachnospiraceae (metagenomic species pangenome msp_1831)
Subsystem of Gut microbiome atlas model msp_1831, a genome-scale metabolic model of unclassified Lachnospiraceae (metagenomic species pangenome msp_1831). It holds 19 reactions.
The model file names no subsystems; reactions are grouped by the subsystem or pathway that their identifiers have in BiGG, VMH, KEGG or MetaCyc, so a group may be only a fragment of its pathway.

1. L-Serine hydro-lyase (adding indoleglycerol-phosphate) (rxn00474), EC 4.2.1.20
   L-Serine + indol → H2O + L-Tryptophan  (cytosol)

2. L-Arogenate hydro-lyase (decarboxylating) (rxn00490), EC 4.2.1.51, 4.2.1.91
   H+ + Pretyrosine → H2O + CO2 + L-Phenylalanine  (cytosol)

3. Phosphoenolpyruvate:D-erythrose-4-phosphate (rxn01332), EC 2.5.1.54, 4.1.2.15
   H2O + Phosphoenolpyruvate + D-Erythrose4-phosphate → Phosphate + H+ + DAHP  (cytosol)

4. 2-Dehydro-3-deoxy-D-arabino-heptonate 7-phosphate phosphate-lyase (rxn02212), EC 4.2.3.4, 4.6.1.3
   DAHP → Phosphate + H+ + 5-Dehydroquinate  (cytosol)

5. 3-Dehydroquinate hydro-lyase (rxn02213), EC 4.2.1.10
   5-Dehydroquinate → H2O + 3-Dehydroshikimate  (cytosol)

6. 3-Dehydroshikimate hydro-lyase (rxn01188), EC 4.2.1.-
   3-Dehydroshikimate → H2O + Protocatechuate  (cytosol)

7. Shikimate:NADP+ 5-oxidoreductase (rxn01740), EC 1.1.1.25, 1.1.1.282
   NADP + Shikimate ⇌ NADPH + H+ + 3-Dehydroshikimate  (cytosol)

8. (1S,2R)-1-C-(indol-3-yl)glycerol 3-phosphate (rxn01682), EC 4.1.2.8, 4.2.1.20
   Glyceraldehyde3-phosphate + indol → Indoleglycerol phosphate  (cytosol)

9. ATP:shikimate 3-phosphotransferase (rxn01739), EC 2.7.1.71
   ATP + Shikimate → ADP + 3-phosphoshikimate  (cytosol)

10. Phosphoenolpyruvate:3-phosphoshikimate (rxn02476), EC 2.5.1.19
   Phosphoenolpyruvate + 3-phosphoshikimate ⇌ Phosphate + H+ + 5-O--1-Carboxyvinyl-3-phosphoshikimate  (cytosol)

11. 5-O-(1-Carboxyvinyl)-3-phosphoshikimate phosphate-lyase (rxn01255), EC 4.2.3.5
   5-O--1-Carboxyvinyl-3-phosphoshikimate → Phosphate + H+ + Chorismate  (cytosol)

12. Chorismate pyruvate-lyase (amino-accepting) (rxn00726), EC 4.1.3.27
   NH3 + Chorismate → H2O + Pyruvate + H+ + Anthranilate  (cytosol)

13. N-(5-Phospho-D-ribosyl)anthranilate:pyrophosphate (rxn00791), EC 2.4.2.18
   Anthranilate + PRPP → PPi + N-5-phosphoribosyl-anthranilate  (cytosol)

14. N-(5-Phospho-beta-D-ribosyl)anthranilate ketol-isomerase (rxn02508), EC 5.3.1.24
   N-5-phosphoribosyl-anthranilate ⇌ 1-(2-carboxyphenylamino)-1-deoxyribulose 5-phosphate  (cytosol)

15. 1-(2-Carboxyphenylamino)-1-deoxy-D-ribulose-5-phosphate (rxn02507), EC 4.1.1.48
   H+ + 1-(2-carboxyphenylamino)-1-deoxyribulose 5-phosphate → H2O + CO2 + Indoleglycerol phosphate  (cytosol)

16. Chorismate pyruvate-lyase (amino-accepting) (rxn00727), EC 4.1.3.27
   L-Glutamine + Chorismate → Pyruvate + L-Glutamate + H+ + Anthranilate  (cytosol)

17. Chorismate pyruvatemutase (rxn01256), EC 5.4.99.5
   Chorismate → Prephenate  (cytosol)

18. Prephenate hydro-lyase (decarboxylating) (rxn01000), EC 4.2.1.51, 4.2.1.91
   H+ + Prephenate → H2O + CO2 + Phenylpyruvate  (cytosol)

19. Prephenate:NAD+ oxidoreductase(decarboxylating) (rxn01268), EC 1.3.1.12, 1.3.1.43, 1.3.1.52
   NAD + Prephenate → NADH + CO2 + p-hydroxyphenylpyruvate  (cytosol)